L-proline biosynthesis in Treponema berlinense

Class: Amino-acid biosynthesis. Proteins placed by automatic annotation (unreviewed entries).

Sub-pathway: L-glutamate 5-semialdehyde from L-glutamate
Step 1 of 2: glutamate 5-kinase (EC 2.7.2.11). Genes: proB (SAMN02745152_01827, A0A1T4Q241)
  L-glutamate + ATP = L-glutamyl 5-phosphate + ADP [RHEA:14877]
Step 2 of 2: glutamate-5-semialdehyde dehydrogenase (EC 1.2.1.41). Genes: proA (SAMN02745152_01177, A0A1T4NE39)
  L-glutamate 5-semialdehyde + phosphate + NADP(+) = L-glutamyl 5-phosphate + NADPH + H(+) [RHEA:19541]

Sub-pathway: L-proline from L-glutamate 5-semialdehyde
Step 1 of 1: pyrroline-5-carboxylate reductase (EC 1.5.1.2). Genes: proC (SAMN02745152_01826, A0A1T4Q1Y2)
  L-proline + NAD(+) = (S)-1-pyrroline-5-carboxylate + NADH + 2 H(+) [RHEA:14105]
  L-proline + NADP(+) = (S)-1-pyrroline-5-carboxylate + NADPH + 2 H(+) [RHEA:14109]
